UDP-alpha-D-xylose biosynthesis in Prochlorothrix hollandica PCC 9006 = CALU 1027

Class: Nucleotide-sugar biosynthesis. Proteins placed by automatic annotation (unreviewed entries).

Other members. Genes: PROH_09040 (A0A0M2PXX8)
